# Lipopolysaccharide biosynthesis - Nostoc sp. CENA543
KEGG pathway noe00540
Organism: Nostoc sp. CENA543 (Prokaryotes > Bacteria > Cyanobacteriota > Nostoc)
Genes are placed on KEGG's reference pathway by orthology. The organism may not use every step.
Class: Metabolism > Glycan biosynthesis and metabolism

## Reactions
  UDP-N-acetyl-alpha-D-glucosamine => UDP-3-O-(3-hydroxytetradecanoyl)-N-acetylglucosamine. (3R)-3-Hydroxytetradecanoyl-[acyl-carrier protein] + UDP-N-acetyl-alpha-D-glucosamine <=> Acyl-carrier protein + UDP-3-O-(3-hydroxytetradecanoyl)-N-acetylglucosamine (R04567, EC 2.3.1.129). Catalysed by UDP-N-acetylglucosamine acyltransferase: CLI64_23425.
  UDP-3-O-(3-hydroxytetradecanoyl)-N-acetylglucosamine => UDP-3-O-(3-hydroxytetradecanoyl)-D-glucosamine. UDP-3-O-(3-hydroxytetradecanoyl)-N-acetylglucosamine + H2O <=> UDP-3-O-(3-hydroxytetradecanoyl)-D-glucosamine + Acetate (R04587, EC 3.5.1.108). Catalysed by UDP-3-O-[3-hydroxymyristoyl] N-acetylglucosamine deacetylase: CLI64_23415.
  UDP-3-O-(3-hydroxytetradecanoyl)-D-glucosamine => UDP-2,3-bis(3-hydroxytetradecanoyl)glucosamine. UDP-3-O-(3-hydroxytetradecanoyl)-D-glucosamine + (3R)-3-Hydroxytetradecanoyl-[acyl-carrier protein] <=> UDP-2,3-bis(3-hydroxytetradecanoyl)glucosamine + Acyl-carrier protein (R04550, EC 2.3.1.191). Catalysed by UDP-3-O-[3-hydroxymyristoyl] glucosamine N-acyltransferase: lpxD (CLI64_25895).
  UDP-2,3-bis(3-hydroxytetradecanoyl)glucosamine + Lipid X => Lipid A disaccharide. UDP-2,3-bis(3-hydroxytetradecanoyl)glucosamine + Lipid X <=> UDP + Lipid A disaccharide (R04606, EC 2.4.1.182). Catalysed by lipid-A-disaccharide synthase: CLI64_23435.
  Sedoheptulose 7-phosphate <=> D-glycero-beta-D-manno-Heptose 7-phosphate (R05645, EC 5.3.1.28). Catalysed by D-sedoheptulose 7-phosphate isomerase: gmhA (CLI64_01870).
  D-glycero-beta-D-manno-Heptose 1,7-bisphosphate => D-glycero-beta-D-manno-Heptose 1-phosphate. D-glycero-beta-D-manno-Heptose 1,7-bisphosphate + H2O <=> D-glycero-beta-D-manno-Heptose 1-phosphate + Orthophosphate (R05647, EC 3.1.3.82). Catalysed by D-glycero-D-manno-heptose 1,7-bisphosphate phosphatase: CLI64_01875.
  Sedoheptulose 7-phosphate <=> D-glycero-alpha-D-manno-Heptose 7-phosphate (R09769, EC 5.3.1.28). Catalysed by D-sedoheptulose 7-phosphate isomerase: gmhA.
  D-glycero-alpha-D-manno-Heptose 7-phosphate => D-glycero-alpha-D-manno-Heptose 1,7-bisphosphate. D-glycero-alpha-D-manno-Heptose 7-phosphate + ATP <=> D-glycero-alpha-D-manno-Heptose 1,7-bisphosphate + ADP (R09770, EC 2.7.1.168). Catalysed by D-glycero-alpha-D-manno-heptose-7-phosphate kinase: CLI64_01830.
  D-glycero-alpha-D-manno-Heptose 1,7-bisphosphate => D-glycero-alpha-D-manno-Heptose 1-phosphate. D-glycero-alpha-D-manno-Heptose 1,7-bisphosphate + H2O <=> D-glycero-alpha-D-manno-Heptose 1-phosphate + Orthophosphate (R09771, EC 3.1.3.83). Catalysed by D-glycero-D-manno-heptose 1,7-bisphosphate phosphatase: CLI64_01875.
